Massilia violaceinigra B2
=========================

Carbohydrate-active enzymes of this genome, by CAZy family (locus or protein name [GenBank protein]).
Taxonomy ID: 2045208
Lineage: cellular organisms; Bacteria; Pseudomonadati; Pseudomonadota; Betaproteobacteria; Burkholderiales; Oxalobacteraceae; Telluria group; Massilia
Glycoside Hydrolases (GH) in 78 proteins; GlycosylTransferases (GT) in 62 proteins; Polysaccharide Lyases (PL) in 14 proteins; Carbohydrate Esterases (CE) in 9 proteins; Auxiliary Activitys (AA) in 1 proteins; Carbohydrate-Binding Modules (CBM) in 30 proteins

GH1 (4): CR152_20155 [ATQ76569.1]; CR152_07720 [ATQ74409.1]; CR152_19965 [ATQ76536.1]; CR152_09650 [ATQ74756.1]
GH2 (2): CR152_21815 [ATQ76864.1]; CR152_09405 [ATQ74714.1]
GH3 (3): CR152_10360 [ATQ74881.1]; CR152_30900 [ATQ79203.1]; CR152_05450 [ATQ74026.1]
GH5 (1): CR152_10365 [ATQ74882.1]
GH5+CBM2 (1): CR152_25160 [ATQ77421.1]
GH5+CBM6 (1): CR152_20210 [ATQ79009.1]
GH5+CBM6+CBM6 (1): CR152_18245 [ATQ78963.1]
GH9 (3): CR152_03005 [ATQ78698.1]; CR152_16560 [ATQ75966.1]; CR152_07735 [ATQ74412.1]
GH10 (1): CR152_01685 [ATQ78678.1]
GH13 (3): CR152_13785 [ATQ75471.1]; CR152_13755 [ATQ75466.1]; CR152_13835 [ATQ75480.1]
GH13+CBM20 (1): CR152_00390 [ATQ78650.1]
GH16+CBM56 (1): CR152_26070 [ATQ77581.1]
GH18 (3): CR152_26550 [ATQ77668.1]; CR152_17530 [ATQ76134.1]; CR152_22010 (fragment) [ATQ79045.1]
GH19 (2): CR152_32200 [ATQ79239.1]; CR152_27215 [ATQ77778.1]
GH23 (3): CR152_12275 [ATQ75207.1]; CR152_30395 [ATQ78338.1]; CR152_03520 [ATQ73685.1]
GH23+CBM50 (1): CR152_28330 [ATQ77978.1]
GH24 (5): CR152_29995 [ATQ78269.1]; CR152_31915 [ATQ78612.1]; CR152_10265 [ATQ74865.1]; CR152_27955 [ATQ77910.1]; CR152_11610 [ATQ75098.1]
GH25 (1): CR152_05390 [ATQ74015.1]
GH27 (1): CR152_10370 [ATQ74883.1]
GH28 (2): CR152_27370 [ATQ77805.1]; CR152_21860 [ATQ79040.1]
GH31 (1): CR152_19515 [ATQ76467.1]
GH35 (2): CR152_19510 [ATQ76466.1]; CR152_25940 [ATQ77558.1]
GH39 (1): CR152_08545 [ATQ74562.1]
GH43 (3): CR152_16170 [ATQ75894.1]; CR152_16135 [ATQ75887.1]; CR152_16080 [ATQ78924.1]
GH43+CBM13 (2): CR152_21130 [ATQ76733.1]; CR152_29265 [ATQ78147.1]
GH43+CBM91 (1): CR152_05760 [ATQ74078.1]
GH48+CBM2 (1): CR152_25170 [ATQ77423.1]
GH51 (1): CR152_16130 [ATQ75886.1]
GH64 (1): CR152_26670 [ATQ79129.1]
GH65 (1): CR152_03055 [ATQ78700.1]
GH73 (2): CR152_14660 (FlgJ) [ATQ75626.1]; CR152_09010 [ATQ74646.1]
GH94 (1): CR152_19925 [ATQ76529.1]
GH95 (1): CR152_19500 [ATQ76464.1]
GH97 (1): CR152_16125 [ATQ75885.1]
GH102 (1): CR152_06080 [ATQ74129.1]
GH103 (1): CR152_31755 (MltB) [ATQ78584.1]
GH105 (1): CR152_05750 [ATQ78741.1]
GH133 (1): CR152_13750 [ATQ75465.1]
GH144 (1): CR152_19940 [ATQ76532.1]
GH146 (1): CR152_16140 [ATQ75888.1]
GHnc (2): CR152_23795 [ATQ79078.1]; CR152_06820 [ATQ78757.1]
GT1 (2): CR152_24745 [ATQ79093.1]; CR152_16065 [ATQ75875.1]
GT2 (9): CR152_13315 [ATQ75388.1]; CR152_02850 [ATQ73560.1]; CR152_29405 [ATQ78173.1]; CR152_20620 [ATQ76648.1]; CR152_17915 [ATQ76201.1]; CR152_13325 [ATQ75390.1]; CR152_29420 [ATQ78175.1]; CR152_13320 [ATQ75389.1]; CR152_13170 [ATQ75361.1]
GT2+GT4 (1): CR152_01655 [ATQ73354.1]
GT4 (23): CR152_02830 [ATQ73557.1]; CR152_27260 [ATQ77786.1]; CR152_21820 [ATQ76865.1]; CR152_28365 [ATQ77984.1]; CR152_11350 [ATQ75048.1]; CR152_31315 [ATQ78505.1]; CR152_23310 [ATQ77116.1]; CR152_31350 [ATQ78512.1]; CR152_30350 [ATQ78331.1]; CR152_02845 [ATQ73559.1]; CR152_09410 (fragment) [ATQ74715.1]; CR152_16740 [ATQ75999.1]; CR152_27270 [ATQ77788.1]; CR152_19275 [ATQ76431.1]; CR152_02840 [ATQ78696.1]; CR152_02855 [ATQ73561.1]; CR152_09255 [ATQ74689.1]; CR152_31325 [ATQ78507.1]; CR152_23315 [ATQ77117.1]; CR152_29415 [ATQ78174.1]; CR152_11345 [ATQ78835.1]; CR152_01650 [ATQ73353.1]; CR152_16745 [ATQ76000.1]
GT4+GT4+GT4 (1): CR152_13205 [ATQ75368.1]
GT9 (4): CR152_12615 (WaaC) [ATQ78863.1]; CR152_00440 [ATQ78652.1]; CR152_00435 [ATQ73143.1]; CR152_13340 (WaaF) [ATQ78877.1]
GT19 (1): CR152_21215 (LpxB) [ATQ76750.1]
GT26 (1): CR152_31300 [ATQ79208.1]
GT28 (2): CR152_07400 (fragment) [ATQ78764.1]; CR152_08030 (MurG) [ATQ74466.1]
GT30 (1): CR152_12620 [ATQ75264.1]
GT41 (1): CR152_14890 [ATQ75669.1]
GT51 (5): CR152_30670 (PbpC) [ATQ78391.1]; CR152_25275 [ATQ77443.1]; CR152_12475 (MtgA) [ATQ75242.1]; CR152_20220 [ATQ79010.1]; CR152_04555 [ATQ73870.1]
GT84+GH189+GH94 (1): CR152_04030 [ATQ78713.1]
GT104 (1): CR152_18490 [ATQ76298.1]
GT119 (2): CR152_06815 [ATQ74246.1]; CR152_08025 (FtsW) [ATQ74465.1]
GT121 (2): CR152_13330 [ATQ75391.1]; CR152_02905 [ATQ73570.1]
GTnc (4): CR152_00445 [ATQ73144.1]; CR152_31330 [ATQ78508.1]; CR152_02820 [ATQ73556.1]; CR152_02860 [ATQ73562.1]
PL1 (3): CR152_19440 [ATQ76456.1]; CR152_28120 [ATQ77940.1]; CR152_07975 [ATQ74457.1]
PL1+CE8 (1): CR152_27380 [ATQ77807.1]
PL3 (1): CR152_28115 [ATQ77939.1]
PL15 (2): CR152_06520 [ATQ74189.1]; CR152_31310 [ATQ78504.1]
PLnc (6): CR152_00385 [ATQ73135.1]; CR152_18400 (fragment) [ATQ78967.1]; CR152_22840 [ATQ77035.1]; CR152_25975 [ATQ77565.1]; CR152_27300 [ATQ77793.1]; CR152_18410 (fragment) [ATQ78968.1]
CE2 (1): CR152_10380 [ATQ74885.1]
CE4 (1): CR152_08190 [ATQ74497.1]
CE7 (1): CR152_19785 [ATQ76509.1]
CE8 (1): CR152_05770 [ATQ74080.1]
CE9 (1): CR152_09835 (NagA) [ATQ74788.1]
CE11 (1): CR152_08075 [ATQ74474.1]
CE12 (2): CR152_21855 [ATQ76872.1]; CR152_05775 [ATQ74081.1]
AA10+CBM73 (1): CR152_01690 [ATQ73360.1]
CBM2+CBM63 (1): CR152_31710 [ATQ78576.1]
CBM5+CBM12+GH19 (1): CR152_23035 [ATQ77069.1]
CBM5+GH18 (2): CR152_02310 [ATQ73474.1]; CR152_02300 [ATQ73472.1]
CBM5+GH19 (1): CR152_02295 [ATQ73471.1]
CBM6+GH16 (1): CR152_01800 [ATQ78679.1]
CBM10+GH26 (1): CR152_23640 [ATQ77175.1]
CBM12+GH18 (1): CR152_26675 [ATQ79130.1]
CBM13 (1): CR152_28995 [ATQ78098.1]
CBM13+PL1 (1): CR152_30575 [ATQ78372.1]
CBM32+CBM32 (1): CR152_23660 [ATQ77179.1]
CBM41+CBM48+GH13 (1): CR152_16000 [ATQ75862.1]
CBM48+GH13 (1): CR152_13795 [ATQ75473.1]
CBM50 (2): CR152_17115 [ATQ76064.1]; CR152_06925 [ATQ74266.1]
CBM108 (1): CR152_06675 [ATQ74219.1]